carbamoyl phosphate synthetase I deficiency pathway
Mus musculus, Rat Genome Database Pathway Ontology annotations

An autosomal recessive disorder resulting from alterations in the urea cycle pathway and due to defects in the hepatic mitochondrial enzyme carbamoyl phosphate synthetase 1.

Identifier: PW:0002220
Synonyms: carbamoyl phosphate synthase I deficiency pathway
Parent terms: is a mitochondrial disease pathway; is a inborn error of urea cycle pathway
Evidence codes: ISO sequence orthology

Genes annotated directly: ISO from SMPDB (13):
- Otc (ornithine transcarbamylase)
- Got2 (glutamatic-oxaloacetic transaminase 2, mitochondrial)
- Slc25a12 (solute carrier family 25 (mitochondrial carrier, Aralar), member 12)
- Arg1 (arginase, liver)
- Slc1a5 (solute carrier family 1 (neutral amino acid transporter), member 5)
- Gpt (glutamic pyruvic transaminase, soluble)
- Ass1 (argininosuccinate synthetase 1)
- Slc25a15 (solute carrier family 25 (mitochondrial carrier ornithine transporter), member 15)
- Asl (argininosuccinate lyase)
- Slc1a4 (solute carrier family 1 (glutamate/neutral amino acid transporter), member 4)
- Gls2 (glutaminase 2 (liver, mitochondrial))
- Cps1 (carbamoyl-phosphate synthetase 1)
- Glud1 (glutamate dehydrogenase 1)
